SRR22360824_bin.21 (ParkinsonLab/Chicken_microbiome): genome-scale metabolic model of Candidatus Gallimonas gallistercoris
File Gallimonas_gallistercoris_corn_gapFilled_adapted.xml in the GitHub repository ParkinsonLab/Chicken_microbiome.
SRR22360824_bin.21_corn_absorbed_2fibre_gapFilled-adapt

The model has 1046 reactions, 949 metabolites and 187 genes. Metabolites by compartment: cytosol 818, extracellular space 128, periplasm 3.

Subsystems (reactions, genes):
- Reactions with no subsystem: 380, 32
- Exchange and demand reactions: 129, 0
- Dummy subsystem: 43, 19
- glycolysis I (from glucose 6-phosphate): 36, 29
- pyruvate fermentation to isobutanol (engineered): 35, 23
- heterolactic fermentation: 35, 29
- long chain fatty acid ester synthesis (engineered): 34, 12
- palmitate biosynthesis II (type II fatty acid synthase): 34, 12
- stearate biosynthesis II (bacteria and plants): 34, 12
- PWY-8279: 34, 12
- stearate biosynthesis IV: 34, 12
- glycolysis III (from glucose): 33, 25
- formaldehyde assimilation II (assimilatory RuMP Cycle): 33, 23
- octane oxidation: 33, 11
- oleate beta-oxidation: 33, 11
- long-chain fatty acid activation: 33, 11
- wax esters biosynthesis II: 33, 11
- fatty acid salvage: 33, 11
- glycolysis II (from fructose 6-phosphate): 32, 25
- melibiose degradation: 30, 14
- Bifidobacterium shunt: 29, 30
- BIFIDOSHUNT2: 29, 30
- methylglyoxal degradation III: 26, 12
- 1,3-propanediol biosynthesis (engineered): 24, 15
- L-isoleucine biosynthesis I (from threonine): 23, 22
- L-isoleucine biosynthesis III: 21, 20
- L-valine biosynthesis: 21, 20
- butanol and isobutanol biosynthesis (engineered): 21, 13
- glycogen degradation I: 21, 16
- 3-methylbutanol biosynthesis (engineered): 21, 13
- L-valine degradation II: 20, 11
- Calvin-Benson-Bassham cycle: 20, 22
- acetylene degradation: 19, 11
- ethanolamine utilization: 19, 11
- (S)-propane-1,2-diol degradation: 19, 11
- pentose phosphate pathway (non-oxidative branch) II: 19, 18
- pyruvate fermentation to ethanol II: 18, 10
- phenylethylamine degradation I: 18, 16
- L-tryptophan degradation VI (via tryptamine): 18, 16
- aromatic biogenic amine degradation (bacteria): 18, 16
- TYR-DEG-4HPAC: 18, 16
- ethanol degradation I: 17, 9
- L-tryptophan degradation V (side chain pathway): 17, 9
- pyruvate fermentation to ethanol I: 17, 9
- pyruvate fermentation to ethanol III: 17, 9
- ethanol degradation II: 17, 9
- L-isoleucine biosynthesis II: 15, 18
- L-isoleucine biosynthesis IV: 15, 18
- alpha-tomatine degradation: 15, 15
- pyrimidine deoxyribonucleotides de novo biosynthesis III: 15, 16
- pyrimidine deoxyribonucleotides de novo biosynthesis I: 15, 16
- pyrimidine deoxyribonucleotides de novo biosynthesis II: 15, 16
- pyrimidine deoxyribonucleotides dephosphorylation: 15, 16
- tunicamycin biosynthesis: 15, 16
- D-galactose degradation I (Leloir pathway): 14, 16
- guanine and guanosine salvage II: 14, 10
- pentose phosphate pathway (non-oxidative branch): 13, 12
- methylerythritol phosphate pathway I: 13, 14
- methylerythritol phosphate pathway II: 13, 14
- Entner-Doudoroff pathway III (semi-phosphorylative): 12, 13
- gluconeogenesis I: 12, 15
- glycogen degradation II: 12, 10
- starch biosynthesis: 11, 10
- pentose phosphate pathway (partial): 11, 10
- L-histidine biosynthesis: 11, 9
- tRNA charging: 11, 12
- peptidoglycan recycling I: 10, 8
- dTDP-L-rhamnose biosynthesis: 10, 9
- glycogen biosynthesis III (from alpha-maltose 1-phosphate): 10, 7
- sucrose degradation II (sucrose synthase): 9, 10
- sucrose degradation IV (sucrose phosphorylase): 9, 10
- chitin degradation II (Vibrio): 8, 7
- chitin degradation III (Serratia): 8, 7
- peptidoglycan recycling II: 8, 7
- L-lysine biosynthesis I: 8, 7
- L-lysine biosynthesis VI: 8, 7
- LNT-DEGRADATION: 8, 7
- beta-D-glucuronide and D-glucuronate degradation: 8, 8
- pyruvate fermentation to (R)-acetoin I: 7, 10
- pyruvate fermentation to (R)-acetoin II: 7, 10
- pyruvate fermentation to (S)-acetoin: 7, 10
- L-aspartate degradation I: 7, 7
- L-aspartate biosynthesis: 7, 7
- L-glutamate degradation II: 7, 7
- sulfolactate degradation III: 7, 7
- (R)-cysteate degradation: 7, 7
- TCA cycle VIII (Chlamydia): 7, 7
- L-lysine biosynthesis II: 7, 7
- THRBIOSYN-GS: 7, 6
- UDP-N-acetyl-D-glucosamine biosynthesis I: 7, 8
- glycogen biosynthesis I (from ADP-D-Glucose): 7, 5
- L-leucine biosynthesis: 7, 7
- L-rhamnose degradation I: 7, 6
- L-lysine biosynthesis III: 6, 6
- L-cysteine biosynthesis I: 6, 6
- GDP-mannose biosynthesis: 6, 8
- sucrose degradation III (sucrose invertase): 6, 8
- lactose degradation III: 6, 6
- D-galacturonate degradation I: 6, 6
- EXC-STARCH-N27: 6, 6
- UTP and CTP de novo biosynthesis: 5, 5
- purine nucleobases degradation II (anaerobic): 5, 4
- L-arginine biosynthesis II (acetyl cycle): 5, 5
- L-arginine biosynthesis III (via N-acetyl-L-citrulline): 5, 5
- ethylene glycol biosynthesis (engineered): 5, 5
- glucose and glucose-1-phosphate degradation: 5, 5
- GDP-glucose biosynthesis: 5, 5
- streptomycin biosynthesis: 5, 5
- UDP-alpha-D-glucose biosynthesis I: 5, 5
- glucosylglycerol biosynthesis: 5, 5
- CDP-6-deoxy-D-gulose biosynthesis: 5, 5
- guanosine ribonucleotides de novo biosynthesis: 5, 5
- inulin degradation: 5, 5
- peptidoglycan maturation (meso-diaminopimelate containing): 5, 2
- NAD salvage pathway I (PNC VI cycle): 4, 6
- adenosine ribonucleotides de novo biosynthesis: 4, 4
- L-threonine degradation I: 4, 5
- (S)-lactate fermentation to propanoate, acetate and hydrogen: 4, 4
- L-ornithine biosynthesis I: 4, 4
- TCA cycle IV (2-oxoglutarate decarboxylase): 4, 5
- mycolyl-arabinogalactan-peptidoglycan complex biosynthesis: 4, 4
- reductive glycine pathway of autotrophic CO2 fixation: 4, 3
- L-homoserine biosynthesis: 4, 4
- L-cysteine biosynthesis VII (from S-sulfo-L-cysteine): 4, 4
- L-methionine degradation II: 4, 4
- dimethyl sulfide biosynthesis from methionine: 4, 4
- UDP-N-acetylmuramoyl-pentapeptide biosynthesis II (lysine-containing): 4, 5
- UDP-N-acetylmuramoyl-pentapeptide biosynthesis I (meso-diaminopimelate containing): 4, 5
- PEPTIDOGLYCANSYN-PWY2: 4, 5
- pyruvate fermentation to butanol I: 4, 5
- erythritol biosynthesis I: 4, 5
- 1,5-anhydrofructose degradation: 4, 5
- sucrose biosynthesis III: 4, 5
- formaldehyde oxidation I: 4, 5
- sedoheptulose bisphosphate bypass: 4, 5
- inosine-5'-phosphate biosynthesis I: 4, 4
- IMPSYN-HIGH-HCO3: 4, 4
- anteiso-branched-chain fatty acid biosynthesis: 4, 4
- odd iso-branched-chain fatty acid biosynthesis: 4, 4
- even iso-branched-chain fatty acid biosynthesis: 4, 4
- pectin degradation II: 4, 4
- L-arabinose degradation I: 4, 3
- ethylene glycol degradation: 4, 3
- L-lactaldehyde degradation (anaerobic): 4, 3
- PWY-8440: 4, 3
- FUCDEGRA-NP: 4, 3
- L-threonine degradation III (to methylglyoxal): 4, 5
- superoxide radicals degradation: 3, 2
- PWY2: 3, 2
- UDP-alpha-D-galactose biosynthesis: 3, 4
- ppGpp biosynthesis: 3, 3
- dipicolinate biosynthesis: 3, 3
- L-homocysteine biosynthesis: 3, 3
- S-methyl-5-thio-alpha-D-ribose 1-phosphate degradation II: 3, 3
- S-methyl-5-thio-alpha-D-ribose 1-phosphate degradation III: 3, 3
- UDP-N-acetylmuramoyl-pentapeptide biosynthesis III (meso-diaminopimelate containing): 3, 4
- L-phenylalanine degradation II (anaerobic): 3, 4
- L-phenylalanine biosynthesis I: 3, 4
- L-phenylalanine degradation VI (Stickland reaction): 3, 4
- CMP-legionaminate biosynthesis I: 3, 3
- reductive acetyl coenzyme A pathway I (homoacetogenic bacteria): 3, 2
- formate assimilation into 5,10-methylenetetrahydrofolate: 3, 2
- folate transformations I: 3, 2
- LWP-GS: 3, 2
- L-alanine biosynthesis I: 3, 3
- L-isoleucine degradation I: 3, 3
- L-leucine degradation I: 3, 3
- L-isoleucine biosynthesis V: 3, 3
- L-leucine degradation IV (Stickland reaction): 3, 3
- L-valine degradation III (oxidative Stickland reaction): 3, 3
- PWY-8184: 3, 3
- L-leucine degradation V (oxidative Stickland reaction): 3, 3
- L-valine degradation I: 3, 3
- adenine and adenosine salvage II: 3, 2
- adenine salvage: 3, 2
- L-threonine biosynthesis: 3, 3
- 4-deoxy-L-threo-hex-4-enopyranuronate degradation: 3, 3
- D-fructuronate degradation: 3, 3
- 3,6-anhydro-alpha-L-galactopyranose degradation: 3, 3
- trehalose biosynthesis IV: 3, 3
- dTDP-4-O-demethyl-beta-L-noviose biosynthesis: 3, 2
- dTDP-L-daunosamine biosynthesis: 3, 2
- dTDP-sibirosamine biosynthesis: 3, 2
- cyanide degradation: 3, 3
- phosphopantothenate biosynthesis I: 3, 2
- thiazole component of thiamine diphosphate biosynthesis II: 3, 3
- thiazole component of thiamine diphosphate biosynthesis I: 3, 3
- THIAZOLE-SYN-GS1: 3, 3
- glutathione-glutaredoxin redox reactions: 3, 3
- NAD salvage pathway III (to nicotinamide riboside): 2, 2
- NAD salvage pathway II (PNC IV cycle): 2, 2
- polyphosphate metabolism: 2, 4
- L-lysine fermentation to acetate and butanoate: 2, 2
- gallate degradation III (anaerobic): 2, 2
- acetate and ATP formation from acetyl-CoA I: 2, 2
- sulfoacetaldehyde degradation I: 2, 2
- pyruvate fermentation to acetate II: 2, 2
- sulfolactate degradation II: 2, 2
- lactate fermentation to acetate, CO2 and hydrogen (Desulfovibrionales): 2, 2
- purine nucleobases degradation I (anaerobic): 2, 2
- ectoine biosynthesis: 2, 2
- spermidine biosynthesis II: 2, 2
- norspermidine biosynthesis: 2, 2
- grixazone biosynthesis: 2, 2
- L-methionine biosynthesis IV: 2, 2
- platensimycin biosynthesis: 2, 2
- cremeomycin biosynthesis: 2, 2
- PWY-6559-2: 2, 2
- CMP phosphorylation: 2, 2
- UTP and CTP dephosphorylation II: 2, 2
- UTP and CTP dephosphorylation I: 2, 2
- L-tyrosine degradation II: 2, 3
- 4-hydroxyphenylpyruvate biosynthesis: 2, 3
- L-tyrosine degradation IV (to 4-methylphenol): 2, 3
- L-tyrosine degradation V (Stickland reaction): 2, 3
- indole-3-acetate biosynthesis VI (bacteria): 2, 3
- L-tryptophan degradation IV (via indole-3-lactate): 2, 3
- L-tyrosine degradation I: 2, 3
- L-tyrosine biosynthesis I: 2, 3
- PWY-8017-2: 2, 3
- pyruvate fermentation to lactate: 2, 2
- PWY-8086-GS: 2, 2
- N-acetylglucosamine degradation I: 2, 2
- chitin derivatives degradation: 2, 2
- UMP biosynthesis I: 2, 2
- UMP biosynthesis II: 2, 2
- UMP biosynthesis III: 2, 2
- PRPP biosynthesis: 2, 0
- purine ribonucleosides degradation: 2, 2
- 2'-deoxy-alpha-D-ribose 1-phosphate degradation: 2, 2
- mevalonate pathway II (archaea): 2, 3
- mono-trans, poly-cis decaprenyl phosphate biosynthesis: 2, 3
- bisabolene biosynthesis (engineered): 2, 3
- isoprene biosynthesis II (engineered): 2, 3
- mevalonate pathway I: 2, 3
- inosine 5'-phosphate degradation: 2, 2
- N10-formyl-tetrahydrofolate biosynthesis: 2, 1
- formaldehyde oxidation VII (THF pathway): 2, 1
- adenine and adenosine salvage III: 2, 2
- guanine and guanosine salvage: 2, 2
- xanthine and xanthosine salvage: 2, 2
- alginate degradation: 2, 2
- 2-deoxy-D-glucose 6-phosphate degradation: 2, 2
- trehalose degradation VI (periplasmic): 2, 2
- pyrimidine deoxyribonucleotides biosynthesis from CTP: 2, 4
- chorismate biosynthesis from 3-dehydroquinate: 2, 2
- L-tyrosine biosynthesis II: 2, 2
- L-phenylalanine biosynthesis II: 2, 2
- L-tyrosine biosynthesis III: 2, 2
- Entner-Doudoroff shunt: 2, 3
- dTDP-D-forosamine biosynthesis: 2, 1
- dTDP-D-desosamine biosynthesis: 2, 1
- dTDP-3-acetamido-alpha-D-fucose biosynthesis: 2, 1
- dTDP-D-olivose, dTDP-D-oliose and dTDP-D-mycarose biosynthesis: 2, 1
- dTDP-L-olivose biosynthesis: 2, 1
- dTDP-L-mycarose biosynthesis: 2, 1
- dTDP-L-megosamine biosynthesis: 2, 1
- dTDP-D-beta-fucofuranose biosynthesis: 2, 1
- dTDP-N-acetylthomosamine biosynthesis: 2, 1
- dTDP-N-acetylviosamine biosynthesis: 2, 1
- dTDP-3-acetamido-3,6-dideoxy-alpha-D-glucose biosynthesis: 2, 1
- dTDP-6-deoxy-alpha-D-allose biosynthesis: 2, 1
- dTDP-alpha-D-mycaminose biosynthesis: 2, 1
- dTDP-beta-L-4-epi-vancosamine biosynthesis: 2, 1
- dTDP-beta-L-digitoxose biosynthesis: 2, 1
- dTDP-D-ravidosamine and dTDP-4-acetyl-D-ravidosamine biosynthesis: 2, 1
- 1,2-propanediol biosynthesis from lactate (engineered): 2, 2
- m-cresol degradation: 2, 2
- 1,3-dimethylbenzene degradation to 3-methylbenzoate: 2, 2
- 1,4-dimethylbenzene degradation to 4-methylbenzoate: 2, 2
- 3-chlorotoluene degradation II: 2, 2
- 2,5-xylenol and 3,5-xylenol degradation: 2, 2
- toluene degradation to benzoate: 2, 2
- lactose and galactose degradation I: 2, 3
- L-proline biosynthesis I: 2, 3
- L-cysteine biosynthesis III (from L-homocysteine): 2, 2
- arsenate detoxification I: 2, 3
- L-asparagine biosynthesis III (tRNA-dependent): 2, 2
- bile acid 7alpha-dehydroxylation: 2, 2
- BAI-PWY: 2, 2
- L-alanine biosynthesis III: 2, 2
- molybdopterin biosynthesis: 2, 2
- [2Fe-2S] iron-sulfur cluster biosynthesis: 2, 2
- tRNA-uridine 2-thiolation and selenation (bacteria): 2, 2
- bis(guanylyl molybdopterin) cofactor sulfurylation: 2, 2
- cytidylyl molybdenum cofactor sulfurylation: 2, 2
- glycolate and glyoxylate degradation I: 1, 0
- pyruvate fermentation to acetoin III: 1, 1
- pyruvate decarboxylation to acetyl CoA: 1, 1
- glycine betaine degradation I: 1, 1
- glycine betaine degradation III: 1, 1
- L-serine degradation: 1, 1
- glycine degradation (Stickland reaction): 1, 1
- glyoxylate cycle: 1, 2
- partial TCA cycle (obligate autotrophs): 1, 2
- methylaspartate cycle: 1, 2
- TCA cycle V (2-oxoglutarate synthase): 1, 2
- TCA cycle VII (acetate-producers): 1, 2
- TCA cycle VI (Helicobacter): 1, 2
- TCA cycle I (prokaryotic): 1, 2
- glycine biosynthesis III: 1, 1
- UDP-N-acetyl-D-galactosamine biosynthesis I: 1, 1
- teichuronic acid biosynthesis (B. subtilis 168): 1, 1
- L-asparagine biosynthesis I: 1, 1
- L-asparagine biosynthesis II: 1, 1
- D-cycloserine biosynthesis: 1, 1
- L-homophenylalanine biosynthesis: 1, 1
- glycerol degradation I: 1, 1
- L-cysteine degradation III: 1, 1
- folate polyglutamylation: 1, 1
- urea cycle: 1, 1
- L-arginine biosynthesis IV (archaebacteria): 1, 1
- 4-oxopentanoate degradation: 1, 1
- adenine and adenosine salvage I: 1, 1
- (aminomethyl)phosphonate degradation: 1, 1
- glyphosate degradation III: 1, 1
- UDP-beta-L-arabinose biosynthesis I (from UDP-alpha-D-xylose): 1, 1
- formaldehyde assimilation I (serine pathway): 1, 1
- photorespiration II: 1, 1
- purine deoxyribonucleosides salvage: 1, 1
- D-arabitol degradation: 1, 1
- xylitol degradation: 1, 1
- D-xylose degradation I: 1, 1
- tetrahydrofolate salvage from 5,10-methenyltetrahydrofolate: 1, 1
- L-methionine biosynthesis I: 1, 1
- beta-(1,4)-mannan degradation: 1, 1
- beta-1,4-D-mannosyl-N-acetyl-D-glucosamine degradation: 1, 1
- 3-dehydroquinate biosynthesis I: 1, 1
- L-lysine biosynthesis V: 1, 1
- L-lysine degradation V: 1, 1
- glycerol degradation III: 1, 1
- D-xylose degradation IV: 1, 2
- D-xylose degradation V: 1, 2
- D-xylose degradation VI: 1, 2
- L-arabinose degradation III: 1, 1
- L-arabinose degradation V: 1, 1
- phenylacetate degradation I (aerobic): 1, 1
- phenylacetate degradation II (anaerobic): 1, 1
- D-galactonate degradation: 1, 1
- galactitol degradation: 1, 2
- fructose degradation: 1, 2
- N-acetyl-D-galactosamine degradation: 1, 2
- D-galactosamine and N-acetyl-D-galactosamine degradation: 1, 2
- D-arabinose degradation I: 1, 1
- fucose degradation: 1, 1
- 5-aminoimidazole ribonucleotide biosynthesis I: 1, 1
- 5-aminoimidazole ribonucleotide biosynthesis II: 1, 1
- L-arginine degradation II (AST pathway): 1, 1
- pyridoxal 5'-phosphate biosynthesis I: 1, 1
- L-lyxose degradation: 1, 1
- L-ascorbate degradation I (bacterial, anaerobic): 1, 1
- L-ascorbate degradation II (bacterial, aerobic): 1, 1
- PI-ABC-TRANS: 1, 3
- molybdenum cofactor biosynthesis: 1, 3
- arsenate detoxification III (mycothiol): 1, 1
- arsenate detoxification II: 1, 1
- roxarsone degradation I: 1, 1
- acyl-[acyl-carrier protein] thioesterase pathway: 1, 1
- palmitoleate biosynthesis II (plants and bacteria): 1, 1
- cis-vaccenate biosynthesis: 1, 1
- palmitate biosynthesis I (type I fatty acid synthase): 1, 1
- palmitoleate biosynthesis I (from (5Z)-dodec-5-enoate): 1, 1
- bacterial bioluminescence: 1, 1
- mycobacterial sulfolipid biosynthesis: 1, 1
- pyrimidine deoxyribonucleotide phosphorylation: 1, 1
- tetrapyrrole biosynthesis I (from glutamate): 1, 1
- glutaminyl-tRNAgln biosynthesis via transamidation: 1, 1
- pyruvate to cytochrome bo oxidase electron transfer: 1, 1
- pyruvate to cytochrome bd oxidase electron transfer: 1, 1
- L-arginine degradation IX (arginine:pyruvate transaminase pathway): 1, 1
- succinate fermentation to butanoate: 1, 1
- crotonyl-CoA/ethylmalonyl-CoA/hydroxybutyryl-CoA cycle (engineered): 1, 1
- NADP-RED-FD-NADH: 1, 1
- (1,4)-beta-D-xylan degradation: 1, 0

Biomass reaction Bacterial Gram-negative biomass reaction: 34.9229 H2O + 0.00394667 TPP + 0.00394667 NAD + 40.1655 ATP + 0.00394667 FAD + 0.204843 L-Serine + 0.00394667 CoA + 0.249808 L-Glutamate + 0.228825 L-Aspartate + 0.487626 L-Alanine + 0.581554 Glycine + 0.203371 GTP + 0.32575 L-Lysine + 0.228825 L-Asparagine + 0.00729432 Sulfate + 0.136423 UTP + 0.126317 CTP + 0.249808 L-Glutamine + 0.145888 L-Methionine + 0.0539586 L-Tryptophan + 0.175865 L-Phenylalanine + 0.1309 L-Tyrosine + 0.00394667 NADP + 0.0869334 L-Cysteine + 0.00394667 Tetrahydrofolate + 0.00394667 10-Formyltetrahydrofolate + 0.240815 L-Threonine + 0.280785 L-Arginine + 0.427672 L-Leucine + 0.0246833 dATP + 0.0899311 L-Histidine + 0.401692 L-Valine + 0.025486 dGTP + 0.275789 L-Isoleucine + 0.0246833 TTP + 0.00394667 Heme + 0.00729432 Mn2+ + 0.00729432 Zn2+ + 0.00729432 Co2+ + 0.00729432 fe3 + 0.00729432 Ca2+ + 0.00729432 Cu2+ + 0.00729432 Fe2+ + 0.00729432 K+ + 0.00394667 GSH + 0.00394667 ACP + 0.00729432 Mg + 0.025486 dCTP + 0.209839 L-Proline + 0.00729432 Cl- + 0.00394667 S-Adenosyl-L-methionine + 0.00394667 Putrescine + 0.00394667 Spermidine + 0.00394667 5-Methyltetrahydrofolate + 0.00394667 Pyridoxal phosphate + 0.00394667 Riboflavin + 0.00394667 Calomide + 0.00394667 Siroheme + 0.0104045 Phosphatidylglycerol dioctadecanoyl + 0.0104045 Stearoylcardiolipin (B. subtilis) + 0.0104045 Diisoheptadecanoylphosphatidylglycerol + 0.0104045 Isoheptadecanoylcardiolipin (B. subtilis) + 0.0104045 Dianteisoheptadecanoylphosphatidylglycerol + 0.0104045 Anteisoheptadecanoylcardiolipin (B. subtilis) + 0.0104045 phosphatidylethanolamine dioctadecanoyl + 0.0104045 Dianteisoheptadecanoylphosphatidylethanolamine + 0.0104045 Diisoheptadecanoylphosphatidylethanolamine + 0.0137989 core oligosaccharide lipid A + 0.0137989 Bactoprenyl diphosphate + 0.0137989 Peptidoglycan polymer (n subunits) => 40 H+ + 40 ADP + 0.731926 PPi + 39.9927 Phosphate + 0.00394667 apo-ACP + 0.00394667 Dimethylbenzimidazole + 0.00394667 Cobinamide + 0.0137989 Peptidoglycan polymer (n-1 subunits) + Biomass